IMP biosynthesis via de novo pathway in Ralstonia insidiosa

Class: Purine metabolism. Proteins placed by automatic annotation (unreviewed entries).

Sub-pathway: IMP from 5-formamido-1-(5-phospho-D-ribosyl)imidazole-4-carboxamide
Step 1 of 1: IMP cyclohydrolase (EC 3.5.4.10); phosphoribosylaminoimidazolecarboxamide formyltransferase (EC 2.1.2.3). Genes: purH (A9Y76_02275, A0A191ZTF5)
  IMP + H2O = 5-formamido-1-(5-phospho-D-ribosyl)imidazole-4-carboxamide [RHEA:18445]
  (6R)-10-formyltetrahydrofolate + 5-amino-1-(5-phospho-beta-D-ribosyl)imidazole-4-carboxamide = 5-formamido-1-(5-phospho-D-ribosyl)imidazole-4-carboxamide + (6S)-5,6,7,8-tetrahydrofolate [RHEA:22192]

Sub-pathway: N(1)-(5-phospho-D-ribosyl)glycinamide from 5-phospho-alpha-D-ribose 1-diphosphate
Step 1 of 2: amidophosphoribosyltransferase (EC 2.4.2.14). Genes: purF (A9Y76_05505, A0A192A2C4)
  5-phospho-beta-D-ribosylamine + L-glutamate + diphosphate = 5-phospho-alpha-D-ribose 1-diphosphate + L-glutamine + H2O [RHEA:14905]
Step 2 of 2: phosphoribosylamine--glycine ligase (EC 6.3.4.13). Genes: purD (A9Y76_04460, A0A191ZUJ2)
  5-phospho-beta-D-ribosylamine + glycine + ATP = N(1)-(5-phospho-beta-D-ribosyl)glycinamide + ADP + phosphate + H(+) [RHEA:17453]

Sub-pathway: N(2)-formyl-N(1)-(5-phospho-D-ribosyl)glycinamide from N(1)-(5-phospho-D-ribosyl)glycinamide (10-formyl THF route)
Step 1 of 1: phosphoribosylglycinamide formyltransferase 1 (EC 2.1.2.2). Genes: purN (A9Y76_13125, A0A191ZZ75)
  N(1)-(5-phospho-beta-D-ribosyl)glycinamide + (6R)-10-formyltetrahydrofolate = N(2)-formyl-N(1)-(5-phospho-beta-D-ribosyl)glycinamide + (6S)-5,6,7,8-tetrahydrofolate + H(+) [RHEA:15053]

Sub-pathway: 5-amino-1-(5-phospho-D-ribosyl)imidazole from N(2)-formyl-N(1)-(5-phospho-D-ribosyl)glycinamide
Step 1 of 2: phosphoribosylformylglycinamidine synthase (EC 6.3.5.3). Genes: purL (A9Y76_07465, A0A191ZW32)
  N(2)-formyl-N(1)-(5-phospho-beta-D-ribosyl)glycinamide + L-glutamine + ATP + H2O = 2-formamido-N(1)-(5-O-phospho-beta-D-ribosyl)acetamidine + L-glutamate + ADP + phosphate + H(+) [RHEA:17129]
Step 2 of 2: phosphoribosylformylglycinamidine cyclo-ligase (EC 6.3.3.1). Genes: purM (A9Y76_13725, A0A191ZZE4)
  2-formamido-N(1)-(5-O-phospho-beta-D-ribosyl)acetamidine + ATP = 5-amino-1-(5-phospho-beta-D-ribosyl)imidazole + ADP + phosphate + H(+) [RHEA:23032]

Sub-pathway: 5-amino-1-(5-phospho-D-ribosyl)imidazole-4-carboxylate from 5-amino-1-(5-phospho-D-ribosyl)imidazole (N5-CAIR route)
Step 1 of 2: 5-(carboxyamino)imidazole ribonucleotide synthase (EC 6.3.4.18). Genes: purK (A9Y76_02780, A0A191ZTP4)
  5-amino-1-(5-phospho-beta-D-ribosyl)imidazole + hydrogencarbonate + ATP = 5-carboxyamino-1-(5-phospho-D-ribosyl)imidazole + ADP + phosphate + 2 H(+) [RHEA:19317]
Step 2 of 2: 5-(carboxyamino)imidazole ribonucleotide mutase (EC 5.4.99.18). Genes: purE (A9Y76_02775, A0A192A271)
  5-carboxyamino-1-(5-phospho-D-ribosyl)imidazole + H(+) = 5-amino-1-(5-phospho-D-ribosyl)imidazole-4-carboxylate [RHEA:13193]

Sub-pathway: 5-amino-1-(5-phospho-D-ribosyl)imidazole-4-carboxamide from 5-amino-1-(5-phospho-D-ribosyl)imidazole-4-carboxylate
Step 1 of 2: phosphoribosylaminoimidazolesuccinocarboxamide synthase (EC 6.3.2.6). Genes: purC (A9Y76_02770, A0A191ZTN7)
  5-amino-1-(5-phospho-D-ribosyl)imidazole-4-carboxylate + L-aspartate + ATP = (2S)-2-[5-amino-1-(5-phospho-beta-D-ribosyl)imidazole-4-carboxamido]succinate + ADP + phosphate + 2 H(+) [RHEA:22628]
Step 2 of 2: adenylosuccinate lyase (EC 4.3.2.2). Genes: A9Y76_14400 (A0A191ZZG5)
  N(6)-(1,2-dicarboxyethyl)-AMP = fumarate + AMP [RHEA:16853]
  (2S)-2-[5-amino-1-(5-phospho-beta-D-ribosyl)imidazole-4-carboxamido]succinate = 5-amino-1-(5-phospho-beta-D-ribosyl)imidazole-4-carboxamide + fumarate [RHEA:23920]

Sub-pathway: formate from 10-formyl-5,6,7,8-tetrahydrofolate
Step 1 of 1: formyltetrahydrofolate deformylase (EC 3.5.1.10). Genes: purU (A9Y76_05780, A0A191ZV91)
  (6R)-10-formyltetrahydrofolate + H2O = (6S)-5,6,7,8-tetrahydrofolate + formate + H(+) [RHEA:19833]
